Upstream protein: FKBP4
Organism: Homo sapiens
Modification: phosphorylation
Evidence: text mining, prediction, high-throughput screens or automatic expansion of pathway diagrams; not curated as such by hand; the effect may be indirect
Protein name: Peptidyl-prolyl cis-trans isomerase FKBP4

Proteins and sites reported downstream:
PPARG: Ser112 [REACH; PMID 24933248]